Coenzyme metabolism > chlorophyll metabolism > chlorophyll biosynthesis > Mg-protoporphyrin IX monomethylester cyclase complex
Salvia bowleyana, MapMan bin assignment (PLAZA 5.0)

Identifier: 7.13.1.3
Parent bin: Coenzyme metabolism > chlorophyll metabolism > chlorophyll biosynthesis
Child terms with annotated genes: Coenzyme metabolism > chlorophyll metabolism > chlorophyll biosynthesis > Mg-protoporphyrin IX monomethylester cyclase complex > catalytic component CRD1 (2); Coenzyme metabolism > chlorophyll metabolism > chlorophyll biosynthesis > Mg-protoporphyrin IX monomethylester cyclase complex > scaffolding component LCAA (1)

Coenzyme metabolism > chlorophyll metabolism > chlorophyll biosynthesis > Mg-protoporphyrin IX monomethylester cyclase complex > catalytic component CRD1 (2):
- SalBow1G4785
- SalBow6G0122

Coenzyme metabolism > chlorophyll metabolism > chlorophyll biosynthesis > Mg-protoporphyrin IX monomethylester cyclase complex > scaffolding component LCAA (1):
SalBow2G1106
